Organism: Woeseia oceani. Proteins placed by automatic annotation (unreviewed entries).

Sub-pathway: 7,8-dihydroneopterin triphosphate from GTP
Step 1 of 1: GTP cyclohydrolase I (EC 3.5.4.16). Genes: folE (BA177_14715, A0A193LIF2)
  GTP + H2O = 7,8-dihydroneopterin 3'-triphosphate + formate + H(+) [RHEA:17473]

Pathway: 7,8-dihydroneopterin triphosphate biosynthesis (cofactor biosynthesis) in Woeseia oceani.
